Galactose metabolism in Friedmanniella luteola DSM 21741
Subsystem of EMBL GEMs Friedmanniella luteola DSM 21741, a genome-scale metabolic model of Friedmanniella luteola DSM 21741. It holds 4 reactions and 1 gene.
The model file names no subsystems; reactions are grouped by the subsystem or pathway that their identifiers have in BiGG, VMH, KEGG or MetaCyc, so a group may be only a fragment of its pathway.

reaction | equation | compartment | EC | gene rule | PMID
GALT: Galactose 1 phosphate uridylyltransferase | Alpha-D-Galactose 1-phosphate + H+ + UTP ⇌ Diphosphate + UDPgalactose | cytosol | 2.7.7.64 | - | -
RAFGH: Raffinose galactohydrolase | H2O + Raffinose → D-Galactose + Sucrose | cytosol | 3.2.1.22 | WP_091413727.1 | -
GLCAASE3: Beta-glucuronidase (tryptophanyl) | H2O + Tryptophanyl-beta-D-glucuronide → D-Glucuronate + H+ + L-Tryptophan | cytosol | - | - | -
GLCURT: Glucuronosyltransferase (tryptophanyl) | L-Tryptophan + UDP-D-glucuronate ⇌ UDP + Tryptophanyl-beta-D-glucuronide | cytosol | - | - | -